Organism: Blumeria hordei DH14. Proteins placed by automatic annotation (unreviewed entries).

Member: tRNA (guanine(46)-N(7))-methyltransferase (EC 2.1.1.33). Genes: TRM8 (BGHDH14_bgh05577, N1J6J1)
  guanosine(46) in tRNA + S-adenosyl-L-methionine = N(7)-methylguanosine(46) in tRNA + S-adenosyl-L-homocysteine [RHEA:42708]
Other members. Genes: BGHDH14_bgh00409 (N1J802)

Pathway: N(7)-methylguanine-tRNA biosynthesis (trna modification) in Blumeria hordei DH14.
